Fructose and mannose metabolism in Aquimonas voraii DSM 16957
Subsystem of EMBL GEMs Aquimonas voraii DSM 16957, a genome-scale metabolic model of Aquimonas voraii DSM 16957. It holds 3 reactions and 1 gene.
The model file names no subsystems; reactions are grouped by the subsystem or pathway that their identifiers have in BiGG, VMH, KEGG or MetaCyc, so a group may be only a fragment of its pathway.

reaction | equation | compartment | EC | gene rule | PMID
FBA2: D Fructose 1 phosphate D glyceraldehyde 3 phosphate lyase | D-Fructose 1-phosphate ⇌ Dihydroxyacetone phosphate + D-Glyceraldehyde | cytosol | 4.1.2.13 | - | -
MAN1PT: Mannose 1 phosphate guanylyltransferase | GTP + H+ + D-Mannose 1-phosphate → GDP-D-mannose + Diphosphate | cytosol | 2.7.7.13 | WP_091239951.1 | -
SBTD_D2: D sorbitol dehydrogenase  D fructose producing | NAD+ + D-Sorbitol → D-Fructose + H+ + NADH | cytosol | 1.1.1.15 | - | -